RNA biosynthesis > transcriptional regulation > transcription factor (Trihelix)
Oryza sativa Japonica Group, MapMan bin assignment (MapMan store resource 541)

Identifier: 15.5.20
Parent bin: RNA biosynthesis > transcriptional regulation

Genes assigned to this bin (18):
LOC4336540, LOC4336214, LOC4330441, LOC4335961, LOC4337690, LOC4331378, LOC4325908, LOC4328005, LOC4347833, LOC_Os03g18330, LOC4324693, LOC4339599, LOC_Os04g51320, LOC4345874, LOC_Os03g18340, LOC4349408, LOC4329700, LOC4330152
